Menaquinone biosynthesis in Ceratitis capitata

Class: Quinol/quinone metabolism. Proteins placed by automatic annotation (unreviewed entries).

Other members. Genes: UBIA1 (W8AZE4)
